A KEGG organism pathway
Organism: Pseudoalteromonas issachenkonii (Prokaryotes > Bacteria > other Gammaproteobacteria > Pseudoalteromonas)
Derived from the reference map by orthology, which does not show that the pathway is active here.
Only part of this genome's gene assignments is listed here.

## Interactions and regulation (reference wiring, genes placed by orthology)
  Key: -> activation, -| inhibition, => induced expression, =| repressed expression, --- binding, -+- dissociation, ..> indirect effect, -/- lost interaction, ... state change.
  PI2015_0613 [csrA] => PI2015_2549 [barA]
  Ubiquinone/Menaquinone/2-Demethylmenaquinone -| PI2015_0629 [arcB]
  the complex of PI2015_2177 [cheA]/PI2015_2876 [cheA] + PI2015_0462 [aer] group (PI2015_0462 [aer], PI2015_0986 [aer], PI2015_0031 [mcp], PI2015_0286 [mcp], PI2015_0602 [mcp], PI2015_0701 [mcp], PI2015_1466 [mcp], PI2015_1692 [mcp], PI2015_1908 [mcp], PI2015_2139 [mcp], PI2015_2296 [mcp], PI2015_2614 [mcp], PI2015_2667 [mcp], PI2015_2698 [mcp], PI2015_2773 [mcp], PI2015_2874 [mcp], PI2015_3217 [mcp], PI2015_3251 [mcp], PI2015_3375 [mcp], PI2015_3379 [mcp], PI2015_3609 [mcp], PI2015_3623 [mcp]) + PI2015_2171 [cheW]/PI2015_2172 [cheW]/PI2015_2875 [cheW] -> PI2015_0963 [cheY] group (PI2015_0963 [cheY], PI2015_2179 [cheY], PI2015_2877 [cheY], PI2015_3240 [cheY], PI2015_3448 [cheY]); PI2015_2176 [cheB]/PI2015_2871 [cheB]; PI2015_0146 [cheV]/PI2015_2235 [cheV] (phosphorylation)
  PI2015_2176 [cheB]/PI2015_2871 [cheB] -| PI2015_0462 [aer] group (demethylation)
  PI2015_2234 [cheR]/PI2015_2873 [cheR] -> PI2015_0462 [aer] group (methylation)
  PI2015_2202 [flrA] => PI2015_2200 [flrB]
  PI2015_2200 [flrB] -> PI2015_0897 [flrC]/PI2015_2199 [flrC] (phosphorylation)
  PI2015_0865 [flgM]/PI2015_2237 [flgM] -| PI2015_0885 [fliA]/PI2015_2180 [fliA]

## Genes
  PI2015_1182: Cbb3-type cytochrome c oxidase subunit [K00406]
  PI2015_2234: Chemotaxis protein methyltransferase [K00575; EC 2.1.1.80]
  PI2015_2873: chemotaxis protein CheR [K00575; EC 2.1.1.80]
  PI2015_1451: Acetyl-CoA acetyltransferase [K00626; EC 2.3.1.9]
  PI2015_1516: acetyl-CoA acetyltransferase [K00626; EC 2.3.1.9]
  PI2015_2996: Alkaline phosphatase [K01077; EC 3.1.3.1]
  PI2015_2997: alkaline phosphatase [K01077; EC 3.1.3.1]
  PI2015_3592: Putative alkaline phosphatase [K01077; EC 3.1.3.1]
  PI2015_0732: Glutaminase [K01425; EC 3.5.1.2]
  PI2015_0468: UDP-N-acetylglucosamine 2-epimerase [K01791; EC 5.1.3.14]
  PI2015_1228: UDP-N-acetylglucosamine 2-epimerase [K01791; EC 5.1.3.14]
  PI2015_0180: Glutamine synthetase [K01915; EC 6.3.1.2]
  PI2015_0865: hypothetical protein [K02398]
  PI2015_2237: Negative regulator of flagellin synthesis [K02398]
  PI2015_0885: LafS [K02405]
  PI2015_2180: RNA polymerase sigma factor FliA [K02405]
  PI2015_0879: Lateral flagellin LafA [K02406]
  PI2015_2221: flagellin [K02406]
  PI2015_2222: flagellin [K02406]
  PI2015_0469: UDP-N-acetyl-D-mannosaminuronic acid dehydrogenase [K02472; EC 1.1.1.336]
  PI2015_1229: UDP-N-acetyl-D-mannosaminuronic acid dehydrogenase [K02472; EC 1.1.1.336]
  PI2015_0726: Flagellar motor protein PomA [K02556]
  PI2015_0886: LafT [K02556]
  PI2015_2175: Chemotaxis motA protein [K02556]
  PI2015_2647: Type IV pilin PilA [K02650]
  PI2015_0031: Methyl-accepting chemotaxis protein [K03406]
  PI2015_0286: chemotaxis protein [K03406]
  PI2015_0602: chemotaxis protein [K03406]
  PI2015_0701: chemotaxis protein [K03406]
  PI2015_1466: Methyl-accepting chemotaxis sensory transducer [K03406]
  PI2015_1692: chemotaxis protein [K03406]
  PI2015_1908: histidine kinase [K03406]
  PI2015_2139: Methyl-accepting chemotaxis protein [K03406]
  PI2015_2296: Methyl-accepting chemotaxis protein [K03406]
  PI2015_2614: Methyl-accepting chemotaxis protein [K03406]
  PI2015_2667: Methyl-accepting chemotaxis protein [K03406]
  PI2015_2698: Methyl-accepting chemotaxis transducer [K03406]
  PI2015_2773: chemotaxis protein [K03406]
  PI2015_2874: chemotaxis protein [K03406]
  PI2015_3217: chemotaxis protein [K03406]
  PI2015_3251: Methyl-accepting chemotaxis protein [K03406]
  PI2015_3375: Putative methyl-accepting chemotaxis protein [K03406]
  PI2015_3379: Methyl-accepting chemotaxis protein [K03406]
  PI2015_3609: Putative chemotactic transducer [K03406]
  PI2015_3623: chemotaxis protein [K03406]
  PI2015_2177: chemotaxis protein CheA [K03407; EC 2.7.13.3]
  PI2015_2876: CheA signal transduction histidine kinase [K03407; EC 2.7.13.3]
  PI2015_2171: Purine-binding chemotaxis protein [K03408]
  PI2015_2172: chemotaxis protein CheW [K03408]
  PI2015_2875: Biotin synthase [K03408]
  PI2015_2176: Chemotaxis response regulator protein-glutamate methylesterase [K03412; EC 3.1.1.61, 3.5.1.44]
  PI2015_2871: chemotaxis protein [K03412; EC 3.1.1.61, 3.5.1.44]
  PI2015_0963: Chemotaxis protein [K03413]
  PI2015_2179: Chemotaxis protein [K03413]
  PI2015_2877: Chemotaxis response regulator [K03413]
  PI2015_3240: Response regulator receiver domain-containing protein [K03413]
  PI2015_3448: Response regulator receiver domain protein [K03413]
  PI2015_0146: Chemotaxis protein CheV [K03415]
  PI2015_2235: Chemotaxis protein [K03415]
  PI2015_0613: Carbon storage regulator-like protein [K03563]
  PI2015_0462: chemotaxis protein [K03776]
  PI2015_0986: chemotaxis protein [K03776]
  PI2015_2250: hypothetical protein [K07346]
  PI2015_2655: Sensor histidine kinase protein [K07640; EC 2.7.13.3]
  PI2015_0629: Aerobic respiration control sensor protein ArcB [K07648; EC 2.7.13.3]
  PI2015_2549: chemotaxis protein CheY [K07678; EC 2.7.13.3]
  PI2015_2728: Transporter [K07796]
  PI2015_2746: Cytochrome c4 [K08738]
  PI2015_2202: Flagellar regulatory protein A (Polar flagellae) [K10941]
  PI2015_2200: Sensory box sensor histidine kinase in two-component regulatory system [K10942; EC 2.7.13.3]
  PI2015_0897: Fis family transcriptional regulator [K10943]
  PI2015_2199: Sigma-54 dependent response regulator regulation of polar flagellae expression [K10943]
  PI2015_2379: histidine kinase [K14980; EC 2.7.13.3]
  PI2015_0114: chemotaxis protein CheY [K20974; EC 2.7.13.3]

Name of this pathway: Two-component system - Pseudoalteromonas issachenkonii
KEGG pathway pia02020
Class: Environmental Information Processing > Signal transduction
